Tetrahydrofolylpolyglutamate biosynthesis in Cordyceps militaris CM01

Class: Cofactor biosynthesis. Proteins placed by automatic annotation (unreviewed entries).

Member: tetrahydrofolate synthase (EC 6.3.2.17). Genes: CCM_04111 (G3JDR3), CCM_04112 (G3JDR4), CCM_06548 (G3JMU7)
  (6S)-5,6,7,8-tetrahydrofolyl-(gamma-L-Glu)(n) + L-glutamate + ATP = (6S)-5,6,7,8-tetrahydrofolyl-(gamma-L-Glu)(n+1) + ADP + phosphate + H(+) [RHEA:10580]
Other members. Genes: CCM_09601 (G3JUW0)
